Pathway: Lysine biosynthesis - Sulfurihydrogenibium sp. YO3AOP1
KEGG pathway sul00300
Organism: Sulfurihydrogenibium sp. YO3AOP1 (Prokaryotes > Bacteria > Aquificota > Sulfurihydrogenibium)
Genes are placed on KEGG's reference pathway by orthology. The organism may not use every step.
Class: Metabolism > Amino acid metabolism

Lysine biosynthesis, succinyl-DAP pathway, aspartate => lysine (module M00016, complete in this genome):
(1) L-Aspartate => 4-Phospho-L-aspartate. ATP + L-Aspartate <=> ADP + 4-Phospho-L-aspartate (R00480, EC 2.7.2.4). Catalysed by aspartate kinase: SYO3AOP1_1044.
(2) 4-Phospho-L-aspartate => L-Aspartate 4-semialdehyde. L-Aspartate 4-semialdehyde + Orthophosphate + NADP+ <=> 4-Phospho-L-aspartate + NADPH + H+ (R02291, EC 1.2.1.11). Catalysed by aspartate-semialdehyde dehydrogenase: SYO3AOP1_0687.
(3) L-Aspartate 4-semialdehyde => (2S,4S)-4-Hydroxy-2,3,4,5-tetrahydrodipicolinate. L-Aspartate 4-semialdehyde + Pyruvate <=> (2S,4S)-4-Hydroxy-2,3,4,5-tetrahydrodipicolinate + H2O (R10147, EC 4.3.3.7). Catalysed by 4-hydroxy-tetrahydrodipicolinate synthase: SYO3AOP1_0032.
(4) (2S,4S)-4-Hydroxy-2,3,4,5-tetrahydrodipicolinate => 2,3,4,5-Tetrahydrodipicolinate. 2,3,4,5-Tetrahydrodipicolinate + NAD+ + H2O <=> (2S,4S)-4-Hydroxy-2,3,4,5-tetrahydrodipicolinate + NADH + H+ (R04198, EC 1.17.1.8). Catalysed by 4-hydroxy-tetrahydrodipicolinate reductase: SYO3AOP1_1582. Alternatively: 2,3,4,5-Tetrahydrodipicolinate + NADP+ + H2O <=> (2S,4S)-4-Hydroxy-2,3,4,5-tetrahydrodipicolinate + NADPH + H+ (R04199, EC 1.17.1.8). Catalysed by 4-hydroxy-tetrahydrodipicolinate reductase: SYO3AOP1_1582.
(5) 2,3,4,5-Tetrahydrodipicolinate => N-Succinyl-2-L-amino-6-oxoheptanedioate. Succinyl-CoA + 2,3,4,5-Tetrahydrodipicolinate + H2O <=> CoA + N-Succinyl-2-L-amino-6-oxoheptanedioate (R04365, EC 2.3.1.117). Catalysed by 2,3,4,5-tetrahydropyridine-2,6-dicarboxylate N-succinyltransferase: SYO3AOP1_0794.
(6) N-Succinyl-2-L-amino-6-oxoheptanedioate <=> N-Succinyl-LL-2,6-diaminoheptanedioate. N-Succinyl-LL-2,6-diaminoheptanedioate + 2-Oxoglutarate <=> N-Succinyl-2-L-amino-6-oxoheptanedioate + L-Glutamate (R04475, EC 2.6.1.17). Catalysed by acetylornithine/N-succinyldiaminopimelate aminotransferase: SYO3AOP1_1094.
(7) N-Succinyl-LL-2,6-diaminoheptanedioate => LL-2,6-Diaminoheptanedioate. N-Succinyl-LL-2,6-diaminoheptanedioate + H2O <=> Succinate + LL-2,6-Diaminoheptanedioate (R02734, EC 3.5.1.18). Catalysed by succinyl-diaminopimelate desuccinylase: SYO3AOP1_0594.
(8) LL-2,6-Diaminoheptanedioate <=> meso-2,6-Diaminoheptanedioate (R02735, EC 5.1.1.7). Catalysed by diaminopimelate epimerase: SYO3AOP1_0171.
(9) meso-2,6-Diaminoheptanedioate => L-Lysine. meso-2,6-Diaminoheptanedioate <=> L-Lysine + CO2 (R00451, EC 4.1.1.20). Catalysed by diaminopimelate decarboxylase: SYO3AOP1_0554.

Further reactions:
* 2,3,4,5-Tetrahydrodipicolinate <=> LL-2,6-Diaminoheptanedioate. LL-2,6-Diaminoheptanedioate + 2-Oxoglutarate <=> 2,3,4,5-Tetrahydrodipicolinate + L-Glutamate + H2O (R07613, EC 2.6.1.83). Catalysed by LL-diaminopimelate aminotransferase: SYO3AOP1_1002.
* meso-2,6-Diaminoheptanedioate => UDP-N-acetylmuramoyl-L-alanyl-gamma-D-glutamyl-meso-2,6-diaminopimelate. ATP + UDP-N-acetylmuramoyl-L-alanyl-D-glutamate + meso-2,6-Diaminoheptanedioate <=> ADP + Orthophosphate + UDP-N-acetylmuramoyl-L-alanyl-gamma-D-glutamyl-meso-2,6-diaminopimelate (R02788, EC 6.3.2.13). Catalysed by UDP-N-acetylmuramoyl-L-alanyl-D-glutamate--2,6-diaminopimelate ligase: SYO3AOP1_1213.
* UDP-N-acetylmuramoyl-L-alanyl-gamma-D-glutamyl-meso-2,6-diaminopimelate => UDP-N-acetylmuramoyl-L-alanyl-D-glutamyl-6-carboxy-L-lysyl-D-alanyl-D-alanine. ATP + UDP-N-acetylmuramoyl-L-alanyl-gamma-D-glutamyl-meso-2,6-diaminopimelate + D-Alanyl-D-alanine <=> ADP + Orthophosphate + UDP-N-acetylmuramoyl-L-alanyl-D-glutamyl-6-carboxy-L-lysyl-D-alanyl-D-alanine (R04617, EC 6.3.2.10). Catalysed by UDP-N-acetylmuramoyl-tripeptide--D-alanyl-D-alanine ligase: SYO3AOP1_0203.
* L-Homoserine <=> L-Aspartate 4-semialdehyde. L-Homoserine + NAD+ <=> L-Aspartate 4-semialdehyde + NADH + H+ (R01773, EC 1.1.1.3). Catalysed by homoserine dehydrogenase: SYO3AOP1_0498.
* L-Homoserine <=> L-Aspartate 4-semialdehyde. L-Homoserine + NADP+ <=> L-Aspartate 4-semialdehyde + NADPH + H+ (R01775, EC 1.1.1.3). Catalysed by homoserine dehydrogenase: SYO3AOP1_0498.

Modules complete in this genome:
* Lysine biosynthesis, DAP aminotransferase pathway, aspartate => lysine (M00527)
* Lysine biosynthesis, succinyl-DAP pathway, aspartate => lysine (M00016)
